Target: Gpr22
Organism: Mus musculus (translated from human by orthology)
Identifier: Q8BZL4
Protein name: G protein-coupled receptor 22

Regulation collected from pathway and interaction resources:
- E2f4 (Transcription factor E2F4) regulates transcription of Gpr22 [HTRIdb; PMID 17531812]